Organism: Xenopus tropicalis

Receptors in cell-cell communication lists:
- nrxn1: listed by ConnectomeDB2025; inferred from the human pair; PMID 20519524, 30262834
- nrxn2: listed by ConnectomeDB2025; inferred from the human pair; PMID 20519524
- nrxn3: listed by ConnectomeDB2025; inferred from the human pair; PMID 20519524

Ligand: lrrtm1